# not assigned > no ontology > DC1 domain containing protein;protein

Organism: Chlamydomonas reinhardtii
Source: MapMan bin assignment (MapMan 3, JGI v5.5)

not assigned > no ontology > DC1 domain containing protein;protein > degradation (1):
CHLRE_16g647534v5

Parent bin: not assigned > no ontology
Child terms with annotated genes: not assigned > no ontology > DC1 domain containing protein;protein > degradation (1)
